Organism: Sus scrofa

Inferred computationally, by protein orthology, from the curated human pathway; names of forms and residue numbers follow that pathway's proteins.

Steps, following the curated links (steps without a link are placed after those that make their inputs):

Step 1. CYPs hydroxylate DHA to 14(R)-HDHA
O2 + H+ + DHA + NADPH → H2O + 14(R)-HDHA + NADP+
Takes place in: cytosol
Enzyme or catalyst: CYP1A2,2C8,2C9,2D6,2E1,3A4 [endoplasmic reticulum membrane], monooxygenase activity
Where:
  DHA = (4Z,7Z,10Z,13Z,16Z,19Z)-docosahexaenoate
  14(R)-HDHA = (14R)-HDoHE(1-)
  CYP1A2,2C8,2C9,2D6,2E1,3A4 = any of CYP1A2, CYP2D6, CYP2E1, Homologues of CYP3A4
  Homologues of CYP3A4 = any of CYP3A4 (CYP3A29), CYP3A4 (CYP3A227), CYP3A4 (CYP3A22)
Evidence (PubMed): 25200603
Next: step 2

Step 2. CYP2E1 oxidises 14(R)-HDHA to 14(R),21(R)-diHDHA and 14(R),21(S)-diHDHA
O2 + H+ + 14(R)-HDHA + NADPH → H2O + 14(R),21(S/R)-diHDHA + NADP+
Takes place in: cytosol
Enzyme or catalyst: CYP2E1 [endoplasmic reticulum membrane], monooxygenase activity
Where:
  14(R),21(S/R)-diHDHA = any of 14(R),21(S)-diHDHA, 14(R),21(R)-diHDHA
  14(R),21(S)-diHDHA = (4Z,7Z,10Z,12E,14R,16Z,19Z,21S)-dihydroxydocosahexaenoate
  14(R),21(R)-diHDHA = (4Z,7Z,10Z,12E,14R,16Z,19Z,21R)-dihydroxydocosahexaenoate
Evidence (PubMed): 8509425, 19965612, 20631419

Step 3. CYP2E1 oxidises 14(S)-HDHA to 14(S),21(R)-diHDHA and 14(S),21(S)-diHDHA
O2 + H+ + NADPH + 14(S)-HDHA → H2O + 14(S),21(S/R)-diHDHA + NADP+
Takes place in: cytosol
Enzyme or catalyst: CYP2E1 [endoplasmic reticulum membrane], monooxygenase activity
Where:
  14(S)-HDHA = (14S)-HDoHE(1-)
  14(S),21(S/R)-diHDHA = any of 14(S),21(S)-diHDHA, 14(S),21(R)-diHDHA
  14(S),21(S)-diHDHA = (4Z,7Z,10Z,12E,14S,16Z,19Z,21S)-dihydroxydocosahexaenoate
  14(S),21(R)-diHDHA = (4Z,7Z,10Z,12E,14S,16Z,19Z,21R)-dihydroxydocosahexaenoate
Evidence (PubMed): 8509425, 21839062, 21112969, 15501429, 19965612

Members (6): CYP1A2, CYP2D6, CYP2E1, CYP3A22, CYP3A227, CYP3A29

Pathway: Biosynthesis of maresin-like SPMs
Reactome R-SSC-9027307; GO: long-chain fatty acid biosynthetic process (GO:0042759)

Parent pathway: Biosynthesis of maresins

Evidence (PubMed): 22374140, 25200603, 19138453, 28630109, 21839062, 21112969, 19965612, 17476353